IMP biosynthesis via de novo pathway in Micromonospora eburnea

Class: Purine metabolism. Proteins placed by automatic annotation (unreviewed entries).

Sub-pathway: IMP from 5-formamido-1-(5-phospho-D-ribosyl)imidazole-4-carboxamide
Step 1 of 1: IMP cyclohydrolase (EC 3.5.4.10); phosphoribosylaminoimidazolecarboxamide formyltransferase (EC 2.1.2.3). Genes: purH (GA0070604_5526, A0A1C6VIG2)
  IMP + H2O = 5-formamido-1-(5-phospho-D-ribosyl)imidazole-4-carboxamide [RHEA:18445]
  (6R)-10-formyltetrahydrofolate + 5-amino-1-(5-phospho-beta-D-ribosyl)imidazole-4-carboxamide = 5-formamido-1-(5-phospho-D-ribosyl)imidazole-4-carboxamide + (6S)-5,6,7,8-tetrahydrofolate [RHEA:22192]

Sub-pathway: N(1)-(5-phospho-D-ribosyl)glycinamide from 5-phospho-alpha-D-ribose 1-diphosphate
Step 1 of 2: amidophosphoribosyltransferase (EC 2.4.2.14). Genes: purF (GA0070604_0161, A0A1C6TQV7)
  5-phospho-beta-D-ribosylamine + L-glutamate + diphosphate = 5-phospho-alpha-D-ribose 1-diphosphate + L-glutamine + H2O [RHEA:14905]
Step 2 of 2: phosphoribosylamine--glycine ligase (EC 6.3.4.13). Genes: purD (GA0070604_0109, A0A1C6TQ80)
  5-phospho-beta-D-ribosylamine + glycine + ATP = N(1)-(5-phospho-beta-D-ribosyl)glycinamide + ADP + phosphate + H(+) [RHEA:17453]

Sub-pathway: N(2)-formyl-N(1)-(5-phospho-D-ribosyl)glycinamide from N(1)-(5-phospho-D-ribosyl)glycinamide (10-formyl THF route)
Step 1 of 1: phosphoribosylglycinamide formyltransferase 1 (EC 2.1.2.2). Genes: purN (GA0070604_5527, A0A1C6VHP9)
  N(1)-(5-phospho-beta-D-ribosyl)glycinamide + (6R)-10-formyltetrahydrofolate = N(2)-formyl-N(1)-(5-phospho-beta-D-ribosyl)glycinamide + (6S)-5,6,7,8-tetrahydrofolate + H(+) [RHEA:15053]

Sub-pathway: 5-amino-1-(5-phospho-D-ribosyl)imidazole from N(2)-formyl-N(1)-(5-phospho-D-ribosyl)glycinamide
Step 1 of 2: phosphoribosylformylglycinamidine synthase (EC 6.3.5.3). Genes: purL (GA0070604_0157, A0A1C6TQF7), purS (GA0070604_0155, A0A1C6TQU4)
  N(2)-formyl-N(1)-(5-phospho-beta-D-ribosyl)glycinamide + L-glutamine + ATP + H2O = 2-formamido-N(1)-(5-O-phospho-beta-D-ribosyl)acetamidine + L-glutamate + ADP + phosphate + H(+) [RHEA:17129]
Step 1 of 2: phosphoribosylformylglycinamidine synthase (EC 6.3.5.3); glutaminase (EC 3.5.1.2). Genes: purQ (GA0070604_0156, A0A1C6TQD4)
  N(2)-formyl-N(1)-(5-phospho-beta-D-ribosyl)glycinamide + L-glutamine + ATP + H2O = 2-formamido-N(1)-(5-O-phospho-beta-D-ribosyl)acetamidine + L-glutamate + ADP + phosphate + H(+) [RHEA:17129]
  L-glutamine + H2O = L-glutamate + NH4(+) [RHEA:15889]
Step 2 of 2: phosphoribosylformylglycinamidine cyclo-ligase (EC 6.3.3.1). Genes: purM (GA0070604_0162, A0A1C6TQG1)
  2-formamido-N(1)-(5-O-phospho-beta-D-ribosyl)acetamidine + ATP = 5-amino-1-(5-phospho-beta-D-ribosyl)imidazole + ADP + phosphate + H(+) [RHEA:23032]

Sub-pathway: 5-amino-1-(5-phospho-D-ribosyl)imidazole-4-carboxylate from 5-amino-1-(5-phospho-D-ribosyl)imidazole (N5-CAIR route)
Step 1 of 2: 5-(carboxyamino)imidazole ribonucleotide synthase (EC 6.3.4.18). Genes: purK (GA0070604_0853, A0A1C6TUB1)
  5-amino-1-(5-phospho-beta-D-ribosyl)imidazole + hydrogencarbonate + ATP = 5-carboxyamino-1-(5-phospho-D-ribosyl)imidazole + ADP + phosphate + 2 H(+) [RHEA:19317]
Step 2 of 2: 5-(carboxyamino)imidazole ribonucleotide mutase (EC 5.4.99.18). Genes: purE (GA0070604_0854, A0A1C6TTU1)
  5-carboxyamino-1-(5-phospho-D-ribosyl)imidazole + H(+) = 5-amino-1-(5-phospho-D-ribosyl)imidazole-4-carboxylate [RHEA:13193]

Sub-pathway: 5-amino-1-(5-phospho-D-ribosyl)imidazole-4-carboxamide from 5-amino-1-(5-phospho-D-ribosyl)imidazole-4-carboxylate
Step 1 of 2: phosphoribosylaminoimidazolesuccinocarboxamide synthase (EC 6.3.2.6). Genes: purC (GA0070604_5433, A0A1C6VGW5)
  5-amino-1-(5-phospho-D-ribosyl)imidazole-4-carboxylate + L-aspartate + ATP = (2S)-2-[5-amino-1-(5-phospho-beta-D-ribosyl)imidazole-4-carboxamido]succinate + ADP + phosphate + 2 H(+) [RHEA:22628]
Step 2 of 2: adenylosuccinate lyase (EC 4.3.2.2). Genes: GA0070604_0152 (A0A1C6TQI4)
  (2S)-2-[5-amino-1-(5-phospho-beta-D-ribosyl)imidazole-4-carboxamido]succinate = 5-amino-1-(5-phospho-beta-D-ribosyl)imidazole-4-carboxamide + fumarate [RHEA:23920]
  N(6)-(1,2-dicarboxyethyl)-AMP = fumarate + AMP [RHEA:16853]
